Letm1
Organism: Rattus norvegicus (translated from human by orthology)
Evidence: text mining, prediction, high-throughput screens or automatic expansion of pathway diagrams; not curated as such by hand
Identifier: A0A8I5ZLQ4

Text-mined or predicted regulation:
- Prdm14 regulates transcription of Letm1 [PAZAR, DoRothEA confidence D; PMID 20953172]
- Transcription factors without a cited paper, each regulates transcription of Letm1: A0A8I5ZMQ8, Egr1, Esr1, Ets1, Fos, Foxa1, Hnf4a, Zfp263 [PAZAR, DoRothEA confidence D]; E2f4 [ARACNe-GTEx, PAZAR, DoRothEA confidence D]; Six5 [ENCODE-proximal]; Tfap2c [JASPAR, PAZAR, DoRothEA confidence C]; Thap1 [ReMap, DoRothEA confidence D]